EMBL GEMs Brachymonas chironomi DSM 19884: Threonine and Lysine Metabolism
Organism: Brachymonas chironomi DSM 19884
13 reactions and 15 genes.
The model file names no subsystems; reactions are grouped by the subsystem or pathway that their identifiers have in BiGG, VMH, KEGG or MetaCyc, so a group may be only a fragment of its pathway.

- L-Aspartate 4-semialdehyde + Nicotinamide adenine dinucleotide phosphate + Phosphate <=> 4-Phospho-L-aspartate + H+ + Nicotinamide adenine dinucleotide phosphate - reduced in the cytosol. Aspartate-semialdehyde dehydrogenase (EC 1.2.1.11), encoded by WP_018715134.1.
- L-Aspartate + ATP <=> 4-Phospho-L-aspartate + ADP in the cytosol. Aspartate kinase (EC 2.7.2.4), encoded by WP_026320550.1.
- L-Allo-threonine + Nicotinamide adenine dinucleotide phosphate <=> L-2-Amino-3-oxobutanoate + H+ + Nicotinamide adenine dinucleotide phosphate - reduced in the cytosol. L-allo-threonine dehydrogenase (EC 1.1.1.381), encoded by WP_018714683.1 or WP_018714808.1.
- L-Aspartate 4-semialdehyde + Pyruvate => 2,3-Dihydrodipicolinate + H+ + 2 H2O in the cytosol. Dihydrodipicolinate synthase, encoded by WP_018714305.1.
- 2,3-Dihydrodipicolinate + H+ + Nicotinamide adenine dinucleotide phosphate - reduced => Nicotinamide adenine dinucleotide phosphate + 2,3,4,5-Tetrahydrodipicolinate in the cytosol. Dihydrodipicolinate reductase (NADPH) (EC 1.3.1.26), encoded by WP_018716143.1.
- H2O + Succinyl-CoA + 2,3,4,5-Tetrahydrodipicolinate => Coenzyme A + N-Succinyl-2-L-amino-6-oxoheptanedioate in the cytosol. Tetrahydrodipicolinate succinylase (EC 2.3.1.117), encoded by WP_018716005.1 or WP_026320726.1.
- 2-Oxoglutarate + N-Succinyl-LL-2,6-diaminoheptanedioate <=> L-Glutamate + N-Succinyl-2-L-amino-6-oxoheptanedioate in the cytosol. Succinyldiaminopimelate transaminase (EC 2.6.1.17), encoded by WP_018716004.1.
- ATP + L-Homoserine => ADP + H+ + O-Phospho-L-homoserine in the cytosol. Homoserine kinase (EC 2.7.1.39), encoded by WP_018715538.1.
- H2O + O-Phospho-L-homoserine => Phosphate + L-Threonine in the cytosol. Threonine synthase (EC 4.2.3.1), encoded by WP_018714101.1.
- H2O + N-Succinyl-LL-2,6-diaminoheptanedioate => LL-2,6-Diaminoheptanedioate + Succinate in the cytosol. Succinyl-diaminopimelate desuccinylase (EC 3.5.1.18), encoded by WP_018716006.1.
- LL-2,6-Diaminoheptanedioate <=> Meso-2,6-Diaminoheptanedioate in the cytosol. Diaminopimelate epimerase (EC 5.1.1.7), encoded by WP_026320522.1.
- Meso-2,6-Diaminoheptanedioate + H+ => CO2 + L-Lysine in the cytosol. Diaminopimelate decarboxylase (EC 4.1.1.20), encoded by WP_026320477.1.
- H+ + L-Lysine => 1,5-Diaminopentane + CO2 in the cytosol. Lysine decarboxylase (EC 4.1.1.18), encoded by WP_018714005.1.